Potri.004G045800 targets
Populus trichocarpa, PlantRegMap

Method: promoter motif matches that lie in conserved elements or pass the FunTFBS conservation filter

Targets with a functional binding site (FunTFBS) (9):
Potri.019G100300, Potri.012G139000, Potri.014G052900, Potri.006G064400, Potri.015G093300, Potri.013G098000, Potri.016G075100, Potri.004G143600, Potri.014G075400

Targets with a motif in a conserved element (67):
Potri.001G048000, Potri.001G056700, Potri.001G110900, Potri.001G195400, Potri.001G243200, Potri.001G263100, Potri.001G386800, Potri.001G438600, Potri.002G035000, Potri.002G174800, Potri.002G213000, Potri.003G074100, Potri.003G090500, Potri.003G171500, Potri.004G093700, Potri.004G180100, Potri.004G226800, Potri.005G035100, Potri.005G044200, Potri.005G063200, Potri.005G111800, Potri.005G199400, Potri.006G056300, Potri.006G096500, Potri.006G210400,
Potri.006G239200, Potri.006G254000, Potri.007G106100, Potri.007G116900, Potri.008G002400, Potri.008G016600, Potri.008G035100, Potri.008G061000, Potri.008G064600, Potri.008G093700, Potri.008G134700, Potri.008G166200, Potri.008G186700, Potri.009G135400, Potri.010G235500, Potri.011G008300, Potri.011G054300, Potri.012G072000, Potri.012G073400, Potri.012G116100, Potri.012G116200, Potri.013G016500, Potri.013G063400, Potri.013G124400, Potri.013G126400,
Potri.013G129100, Potri.014G174500, Potri.015G022000, Potri.015G049700, Potri.015G148100, Potri.016G143300, Potri.017G085000, Potri.017G124400, Potri.017G145400, Potri.018G004800, Potri.018G056700, Potri.018G151200, Potri.019G019500, Potri.019G052300, Potri.019G091900, Potri.T147200, Potri.T158500
